Organism: Eragrostis tef
Source: PlantRegMap (part 5 of 5)
Method: promoter motif matches that lie in conserved elements or pass the FunTFBS conservation filter

Targets with a motif in a conserved element, continued:
augustus_masked-scaffold5440-abinit-gene-0.0, maker-scaffold8860-augustus-gene-0.30, maker-scaffold5866-augustus-gene-0.31, augustus_masked-scaffold3578-abinit-gene-2.6, maker-scaffold2267-augustus-gene-1.22, maker-scaffold1960-snap-gene-1.32, snap_masked-scaffold7047-abinit-gene-0.11, maker-scaffold3267-augustus-gene-1.24, snap_masked-scaffold269-abinit-gene-1.18, maker-scaffold7126-snap-gene-0.52, maker-scaffold1604-augustus-gene-2.19, maker-scaffold4106-augustus-gene-0.28, augustus_masked-scaffold5483-abinit-gene-1.0, maker-scaffold5789-snap-gene-0.39, maker-scaffold3878-snap-gene-0.30, maker-scaffold9696-augustus-gene-0.37, maker-scaffold1787-augustus-gene-0.21, augustus_masked-scaffold383-abinit-gene-2.6, maker-scaffold7615-snap-gene-0.18, maker-scaffold7613-augustus-gene-0.35, maker-scaffold6440-augustus-gene-0.17, maker-scaffold3203-augustus-gene-0.31, maker-scaffold8891-augustus-gene-1.29, maker-scaffold241-snap-gene-0.27, maker-scaffold4278-augustus-gene-1.49,
maker-scaffold3908-snap-gene-2.31, maker-scaffold326-augustus-gene-0.44, maker-scaffold2588-snap-gene-0.25, maker-scaffold3266-snap-gene-0.41, maker-scaffold326-augustus-gene-0.41, maker-scaffold651-augustus-gene-1.19, maker-scaffold2349-snap-gene-0.27, augustus_masked-scaffold4270-abinit-gene-0.2, maker-scaffold5471-augustus-gene-1.28, maker-scaffold3578-snap-gene-1.41, snap_masked-scaffold1135-abinit-gene-1.5, maker-scaffold1719-snap-gene-2.22, maker-scaffold1728-augustus-gene-0.37, maker-scaffold2571-augustus-gene-0.29, maker-scaffold2944-snap-gene-0.35, maker-scaffold768-augustus-gene-0.33, maker-scaffold7131-augustus-gene-0.26, maker-scaffold3280-augustus-gene-2.21, maker-scaffold4012-snap-gene-0.53, maker-scaffold5404-snap-gene-0.40, maker-scaffold4578-snap-gene-1.11, snap_masked-scaffold12409-abinit-gene-0.15, maker-scaffold2244-augustus-gene-1.51, maker-scaffold7875-snap-gene-0.31, maker-scaffold6718-snap-gene-0.18,
maker-scaffold6812-augustus-gene-0.32, maker-scaffold375-augustus-gene-0.29, augustus_masked-scaffold4911-abinit-gene-0.5, maker-scaffold4288-augustus-gene-1.25, augustus_masked-scaffold3538-abinit-gene-0.5, maker-scaffold7012-augustus-gene-0.26, maker-scaffold3171-snap-gene-0.22, snap_masked-scaffold6167-abinit-gene-0.16, maker-scaffold1750-augustus-gene-0.40, maker-scaffold1483-augustus-gene-0.34, maker-scaffold3598-snap-gene-0.40, maker-scaffold10960-augustus-gene-2.25, augustus_masked-scaffold169-abinit-gene-0.10, maker-scaffold3859-snap-gene-0.28, maker-scaffold10560-augustus-gene-0.34, maker-scaffold3878-snap-gene-0.31, maker-scaffold2585-snap-gene-0.37, maker-scaffold1898-augustus-gene-0.45, maker-scaffold798-snap-gene-0.32, maker-scaffold2566-augustus-gene-1.54, maker-scaffold2403-snap-gene-0.50, maker-scaffold3197-snap-gene-0.33, maker-scaffold1536-augustus-gene-1.41, maker-scaffold6201-augustus-gene-0.20, maker-scaffold6860-snap-gene-0.29,
maker-scaffold722-augustus-gene-1.33, snap_masked-scaffold696-abinit-gene-0.19, maker-scaffold4318-augustus-gene-0.29, maker-scaffold11806-augustus-gene-0.7, maker-scaffold940-snap-gene-1.34, maker-scaffold1082-snap-gene-1.8, snap_masked-scaffold15903-abinit-gene-0.6, augustus_masked-scaffold1022-abinit-gene-0.1, maker-scaffold1632-augustus-gene-0.35, maker-scaffold3291-augustus-gene-0.25, maker-scaffold13740-snap-gene-0.18, maker-scaffold446-augustus-gene-0.32, maker-scaffold6255-augustus-gene-0.34, maker-scaffold562-snap-gene-2.40, maker-scaffold4696-augustus-gene-1.41, maker-scaffold9522-snap-gene-0.8, maker-scaffold560-augustus-gene-0.30, maker-scaffold3724-augustus-gene-1.30, augustus_masked-scaffold1050-abinit-gene-0.6, maker-scaffold1109-augustus-gene-2.41, augustus_masked-scaffold1418-abinit-gene-1.1, maker-scaffold4249-augustus-gene-0.27, maker-scaffold2860-augustus-gene-0.20, maker-scaffold2369-augustus-gene-0.31, maker-scaffold1073-snap-gene-2.26,
maker-scaffold2242-snap-gene-0.32, snap_masked-scaffold4897-abinit-gene-0.13, maker-scaffold10015-augustus-gene-0.26, maker-scaffold738-augustus-gene-1.43, maker-scaffold1124-augustus-gene-0.10, maker-scaffold7030-snap-gene-0.50, maker-scaffold1658-snap-gene-0.53, maker-scaffold1728-snap-gene-1.40, maker-scaffold1297-snap-gene-1.37, maker-scaffold4845-augustus-gene-0.15, maker-scaffold442-snap-gene-2.29, augustus_masked-scaffold1658-abinit-gene-0.14, maker-scaffold419-snap-gene-0.38, augustus_masked-scaffold10372-abinit-gene-0.6, maker-scaffold9471-augustus-gene-0.24, snap_masked-scaffold4011-abinit-gene-0.21, augustus_masked-scaffold3014-abinit-gene-0.1, maker-scaffold1832-snap-gene-1.41, maker-scaffold4585-snap-gene-1.51, maker-scaffold4605-augustus-gene-0.30, maker-scaffold9223-augustus-gene-0.21, maker-scaffold1314-augustus-gene-3.45, maker-scaffold5853-augustus-gene-0.15, augustus_masked-scaffold11190-abinit-gene-0.13, maker-scaffold3087-augustus-gene-0.41,
snap_masked-scaffold4117-abinit-gene-0.31, maker-scaffold7278-augustus-gene-0.9, maker-scaffold10974-augustus-gene-0.22, maker-scaffold4852-augustus-gene-0.16, maker-scaffold15061-snap-gene-0.25, maker-scaffold981-snap-gene-0.35, maker-scaffold5610-snap-gene-0.31, maker-scaffold1101-snap-gene-1.60, maker-scaffold3732-augustus-gene-0.22, maker-scaffold4431-snap-gene-3.47, augustus_masked-scaffold3560-abinit-gene-2.0, maker-scaffold6759-augustus-gene-0.20, augustus_masked-scaffold2397-abinit-gene-1.6, maker-scaffold4380-augustus-gene-2.23, snap_masked-scaffold2727-abinit-gene-1.7, maker-scaffold3761-augustus-gene-0.46, maker-scaffold1363-snap-gene-0.47, snap_masked-scaffold7726-abinit-gene-0.4, maker-scaffold5880-augustus-gene-0.17, maker-scaffold5125-augustus-gene-0.23, maker-scaffold4318-augustus-gene-0.30, maker-scaffold8891-snap-gene-1.32, maker-scaffold4730-snap-gene-1.28, maker-scaffold2019-augustus-gene-0.35, maker-scaffold7924-augustus-gene-0.39,
maker-scaffold2512-snap-gene-0.18, maker-scaffold9397-snap-gene-0.10, maker-scaffold6051-snap-gene-0.33, maker-scaffold19120-augustus-gene-0.9, maker-scaffold5799-augustus-gene-0.24, augustus_masked-scaffold1007-abinit-gene-1.4, augustus_masked-scaffold6167-abinit-gene-1.7, maker-scaffold11477-snap-gene-0.18, maker-scaffold743-augustus-gene-1.36, maker-scaffold1536-snap-gene-3.42, maker-scaffold555-snap-gene-0.45, maker-scaffold1181-snap-gene-0.23, maker-scaffold3685-snap-gene-1.61, maker-scaffold7662-augustus-gene-0.32, maker-scaffold1562-augustus-gene-0.48, maker-scaffold3856-snap-gene-0.28, augustus_masked-scaffold6523-abinit-gene-1.1, maker-scaffold1877-augustus-gene-0.16, snap_masked-scaffold5181-abinit-gene-0.25, snap_masked-scaffold3682-abinit-gene-0.8, maker-scaffold3598-augustus-gene-0.33, snap_masked-scaffold6969-abinit-gene-0.29, maker-scaffold1054-snap-gene-0.35, maker-scaffold10729-snap-gene-0.9, maker-scaffold13768-augustus-gene-0.5,
maker-scaffold4280-augustus-gene-0.23, maker-scaffold6004-augustus-gene-0.43, maker-scaffold1753-snap-gene-1.31, maker-scaffold4342-snap-gene-1.31, maker-scaffold1780-augustus-gene-0.26, maker-scaffold3785-snap-gene-0.43, maker-scaffold2838-augustus-gene-0.31, maker-scaffold62-augustus-gene-1.41, snap_masked-scaffold7924-abinit-gene-0.33, maker-scaffold7178-augustus-gene-0.16, snap_masked-scaffold1008-abinit-gene-2.14, maker-scaffold9036-snap-gene-0.21, maker-scaffold2790-snap-gene-0.45, maker-scaffold9972-augustus-gene-1.39, maker-scaffold2326-snap-gene-1.56, maker-scaffold532-augustus-gene-0.18, maker-scaffold13941-augustus-gene-0.21, maker-scaffold4992-augustus-gene-1.14, maker-scaffold2908-snap-gene-0.17, maker-scaffold3483-snap-gene-1.30, maker-scaffold6231-snap-gene-0.34, maker-scaffold3969-snap-gene-0.25, snap_masked-scaffold1548-abinit-gene-0.11, maker-scaffold100-augustus-gene-0.34, maker-scaffold8095-snap-gene-0.48,
maker-scaffold13011-augustus-gene-0.12, maker-scaffold3392-augustus-gene-0.51, augustus_masked-scaffold1658-abinit-gene-0.13, maker-scaffold5682-snap-gene-0.50, maker-scaffold13316-snap-gene-0.4, augustus_masked-scaffold5306-abinit-gene-1.4, snap_masked-scaffold1849-abinit-gene-0.29, snap_masked-scaffold3901-abinit-gene-0.22, maker-scaffold404-augustus-gene-1.29, maker-scaffold10365-augustus-gene-0.32, maker-scaffold8816-snap-gene-0.41, maker-scaffold2528-augustus-gene-1.31, maker-scaffold3763-snap-gene-1.48, maker-scaffold4316-augustus-gene-1.42, snap_masked-scaffold2428-abinit-gene-1.16, maker-scaffold585-augustus-gene-0.35, maker-scaffold20-augustus-gene-2.30, maker-scaffold587-augustus-gene-2.29, maker-scaffold3074-augustus-gene-0.36, maker-scaffold633-snap-gene-1.46, maker-scaffold4798-augustus-gene-3.22, maker-scaffold2844-augustus-gene-0.18, snap_masked-scaffold2327-abinit-gene-1.13, maker-scaffold2706-augustus-gene-0.37, maker-scaffold1240-snap-gene-1.56,
maker-scaffold6023-snap-gene-0.46, maker-scaffold5538-augustus-gene-0.27, augustus_masked-scaffold3763-abinit-gene-1.0, maker-scaffold2217-snap-gene-0.39, maker-scaffold9872-snap-gene-0.34, maker-scaffold1098-snap-gene-3.36, maker-scaffold1691-augustus-gene-1.14, maker-scaffold5550-snap-gene-0.36, augustus_masked-scaffold7621-abinit-gene-0.1, maker-scaffold3688-augustus-gene-2.32, maker-scaffold2810-snap-gene-0.29, maker-scaffold1344-snap-gene-1.52, augustus_masked-scaffold574-abinit-gene-1.1, maker-scaffold3449-augustus-gene-0.34, maker-scaffold3685-snap-gene-1.57, augustus_masked-scaffold2802-abinit-gene-0.0, snap_masked-scaffold1218-abinit-gene-0.11, maker-scaffold4270-snap-gene-0.33, maker-scaffold3202-snap-gene-0.10, maker-scaffold2400-augustus-gene-0.32, maker-scaffold2088-snap-gene-0.42, maker-scaffold9092-augustus-gene-1.34, maker-scaffold1356-augustus-gene-0.28, maker-scaffold2782-augustus-gene-0.44, maker-scaffold174-augustus-gene-0.26,
maker-scaffold4605-snap-gene-0.41, maker-scaffold5062-snap-gene-0.40, snap_masked-scaffold2993-abinit-gene-0.5, maker-scaffold139-snap-gene-0.19, maker-scaffold5913-augustus-gene-2.38, maker-scaffold6374-snap-gene-0.37, augustus_masked-scaffold4508-abinit-gene-0.1, maker-scaffold11185-augustus-gene-0.19, maker-scaffold1083-snap-gene-1.47, maker-scaffold4651-augustus-gene-0.23, maker-scaffold9948-snap-gene-0.20, maker-scaffold7663-augustus-gene-0.15, maker-scaffold4897-snap-gene-0.28, maker-scaffold2807-augustus-gene-0.32, maker-scaffold9064-snap-gene-0.29, maker-scaffold8674-snap-gene-0.20, maker-scaffold944-augustus-gene-1.36, maker-scaffold5534-snap-gene-0.42, maker-scaffold3062-augustus-gene-0.24, maker-scaffold7033-augustus-gene-0.8, augustus_masked-scaffold7027-abinit-gene-0.8, maker-scaffold1996-snap-gene-2.42, maker-scaffold11-snap-gene-1.36, maker-scaffold3541-snap-gene-1.55, augustus_masked-scaffold12-abinit-gene-0.7,
maker-scaffold15-snap-gene-0.49, maker-scaffold9092-snap-gene-0.54, maker-scaffold1892-augustus-gene-1.27, maker-scaffold5202-snap-gene-0.50, maker-scaffold4264-snap-gene-1.34, maker-scaffold370-snap-gene-2.45, maker-scaffold4640-snap-gene-1.25, maker-scaffold1609-augustus-gene-0.27, maker-scaffold2443-augustus-gene-4.37, snap_masked-scaffold7591-abinit-gene-1.18, augustus_masked-scaffold3767-abinit-gene-2.2, snap_masked-scaffold1636-abinit-gene-2.27, snap_masked-scaffold3203-abinit-gene-2.19, maker-scaffold8549-augustus-gene-0.34, maker-scaffold883-augustus-gene-1.40, augustus_masked-scaffold16082-abinit-gene-0.2, maker-scaffold1017-snap-gene-0.27, maker-scaffold2098-snap-gene-0.29, maker-scaffold10181-augustus-gene-0.14, maker-scaffold2640-snap-gene-0.52, maker-scaffold726-snap-gene-0.37, augustus_masked-scaffold5404-abinit-gene-0.0, augustus_masked-scaffold398-abinit-gene-1.7, maker-scaffold6207-augustus-gene-0.29, maker-scaffold10604-snap-gene-0.31,
maker-scaffold3816-snap-gene-1.15, augustus_masked-scaffold1165-abinit-gene-0.1, maker-scaffold10812-augustus-gene-0.10, maker-scaffold7819-augustus-gene-0.29, maker-scaffold1433-augustus-gene-1.44, maker-scaffold3605-augustus-gene-1.39, maker-scaffold3223-snap-gene-2.62, maker-scaffold12448-augustus-gene-0.8, maker-scaffold5803-snap-gene-0.38, maker-scaffold75-snap-gene-1.44, maker-scaffold4351-augustus-gene-1.8, maker-scaffold783-snap-gene-1.64, maker-scaffold2985-augustus-gene-0.18, maker-scaffold7963-augustus-gene-0.34, maker-scaffold6219-snap-gene-0.47, snap_masked-scaffold2857-abinit-gene-0.11, maker-scaffold2021-snap-gene-0.33, maker-scaffold3519-snap-gene-1.32, maker-scaffold7909-snap-gene-0.35, maker-scaffold533-snap-gene-0.38, maker-scaffold3204-augustus-gene-1.27, maker-scaffold525-snap-gene-3.51, maker-scaffold756-augustus-gene-1.44, maker-scaffold4420-snap-gene-0.28, maker-scaffold1433-snap-gene-1.66,
maker-scaffold460-augustus-gene-1.33, maker-scaffold6639-snap-gene-0.20, maker-scaffold4798-snap-gene-2.60, snap_masked-scaffold8249-abinit-gene-0.13, maker-scaffold68-snap-gene-0.33, augustus_masked-scaffold6221-abinit-gene-0.5, snap_masked-scaffold1832-abinit-gene-0.21, maker-scaffold10929-augustus-gene-0.18, maker-scaffold2598-augustus-gene-1.23, augustus_masked-scaffold10224-abinit-gene-0.2, maker-scaffold838-snap-gene-0.24, maker-scaffold1441-augustus-gene-0.32, augustus_masked-scaffold827-abinit-gene-0.9, maker-scaffold3861-snap-gene-1.16, maker-scaffold1279-augustus-gene-1.40, maker-scaffold5530-snap-gene-0.33, maker-scaffold226-snap-gene-0.46, maker-scaffold2025-snap-gene-1.49, maker-scaffold781-augustus-gene-3.34, maker-scaffold1976-snap-gene-3.29, snap_masked-scaffold6953-abinit-gene-0.27, maker-scaffold3140-augustus-gene-1.51, maker-scaffold5675-snap-gene-0.40, maker-scaffold2087-augustus-gene-0.8, maker-scaffold1281-augustus-gene-2.32,
maker-scaffold1662-augustus-gene-0.30, augustus_masked-scaffold3213-abinit-gene-1.15, snap_masked-scaffold3795-abinit-gene-0.14, maker-scaffold1281-augustus-gene-1.45, maker-scaffold972-augustus-gene-0.33, maker-scaffold5049-augustus-gene-0.34, maker-scaffold2976-augustus-gene-0.26, maker-scaffold1881-snap-gene-0.14, maker-scaffold5913-augustus-gene-3.6, maker-scaffold2409-augustus-gene-0.25, maker-scaffold9872-snap-gene-0.36, augustus_masked-scaffold3774-abinit-gene-0.2, maker-scaffold3196-augustus-gene-1.30, maker-scaffold6004-snap-gene-1.59, snap_masked-scaffold10732-abinit-gene-0.3, snap_masked-scaffold306-abinit-gene-2.11, maker-scaffold1239-augustus-gene-0.34, maker-scaffold13020-snap-gene-0.5, maker-scaffold7109-augustus-gene-0.30, snap_masked-scaffold6847-abinit-gene-1.10, maker-scaffold3710-snap-gene-0.32, maker-scaffold7454-augustus-gene-0.8, snap_masked-scaffold2894-abinit-gene-0.15, snap_masked-scaffold1798-abinit-gene-0.20, maker-scaffold5907-augustus-gene-1.31,
maker-scaffold1575-snap-gene-0.25, maker-scaffold10066-augustus-gene-0.7, snap_masked-scaffold3047-abinit-gene-0.30, maker-scaffold3096-snap-gene-2.20, maker-scaffold389-snap-gene-3.17, snap_masked-scaffold37-abinit-gene-0.17, maker-scaffold5550-snap-gene-2.15, maker-scaffold18310-snap-gene-0.17, maker-scaffold2074-augustus-gene-3.37, augustus_masked-scaffold2703-abinit-gene-0.1, maker-scaffold1027-snap-gene-1.48, maker-scaffold2788-snap-gene-3.50, maker-scaffold3494-snap-gene-0.24, maker-scaffold7551-augustus-gene-0.21, maker-scaffold2717-augustus-gene-0.37, maker-scaffold4370-snap-gene-0.20, maker-scaffold3634-snap-gene-0.38, maker-scaffold11605-augustus-gene-0.43, maker-scaffold7497-augustus-gene-0.29, augustus_masked-scaffold2705-abinit-gene-0.2, augustus_masked-scaffold982-abinit-gene-0.5, maker-scaffold8624-snap-gene-0.19, maker-scaffold10178-snap-gene-0.25, snap_masked-scaffold4952-abinit-gene-0.27, maker-scaffold6351-snap-gene-1.26,
maker-scaffold112-snap-gene-0.34, maker-scaffold8550-snap-gene-0.8, maker-scaffold6884-augustus-gene-0.40, maker-scaffold12047-snap-gene-1.14, maker-scaffold1327-snap-gene-0.29, maker-scaffold3801-augustus-gene-0.11, maker-scaffold9319-augustus-gene-1.15, maker-scaffold13416-snap-gene-0.12, maker-scaffold8765-snap-gene-0.39, maker-scaffold7549-snap-gene-0.26, augustus_masked-scaffold411-abinit-gene-0.4, augustus_masked-scaffold10402-abinit-gene-0.1, maker-scaffold8-snap-gene-0.64, augustus_masked-scaffold785-abinit-gene-0.1, maker-scaffold138-augustus-gene-0.45, maker-scaffold105-augustus-gene-4.40, snap_masked-scaffold1275-abinit-gene-0.10, maker-scaffold629-snap-gene-3.27, maker-scaffold16893-augustus-gene-0.7, maker-scaffold3231-snap-gene-0.41, maker-scaffold613-augustus-gene-0.28, maker-scaffold4271-snap-gene-0.28, maker-scaffold3463-augustus-gene-0.34, maker-scaffold1850-augustus-gene-2.22, snap_masked-scaffold7707-abinit-gene-1.10,
maker-scaffold1882-snap-gene-0.44, snap_masked-scaffold4165-abinit-gene-0.16, maker-scaffold5435-snap-gene-1.20, maker-scaffold55-augustus-gene-1.35, augustus_masked-scaffold1896-abinit-gene-0.8, snap_masked-scaffold1596-abinit-gene-1.41, maker-scaffold7662-augustus-gene-0.31, snap_masked-scaffold2163-abinit-gene-0.15, maker-scaffold1671-snap-gene-1.44, maker-scaffold2871-augustus-gene-0.28, maker-scaffold2806-augustus-gene-0.46, maker-scaffold9444-snap-gene-0.31, maker-scaffold4872-augustus-gene-0.21, maker-scaffold1676-snap-gene-0.33, maker-scaffold8431-snap-gene-0.25, maker-scaffold9992-augustus-gene-0.30, maker-scaffold6229-augustus-gene-1.28, maker-scaffold1577-augustus-gene-1.34, maker-scaffold1066-snap-gene-0.41, snap_masked-scaffold1934-abinit-gene-1.21, maker-scaffold2922-snap-gene-0.46, maker-scaffold553-augustus-gene-1.36, snap_masked-scaffold21682-abinit-gene-0.3, maker-scaffold7243-augustus-gene-1.29, maker-scaffold2229-snap-gene-1.37,
snap_masked-scaffold82-abinit-gene-1.11, maker-scaffold1510-augustus-gene-0.33, maker-scaffold7167-augustus-gene-0.42, maker-scaffold7119-augustus-gene-0.20, maker-scaffold2199-augustus-gene-0.30, maker-scaffold203-snap-gene-0.37, maker-scaffold1850-snap-gene-1.47, snap_masked-scaffold7819-abinit-gene-0.28, maker-scaffold6848-augustus-gene-0.3, maker-scaffold5656-augustus-gene-0.10, maker-scaffold1004-augustus-gene-0.41, maker-scaffold5404-augustus-gene-0.35, maker-scaffold5322-snap-gene-0.37, augustus_masked-scaffold802-abinit-gene-0.4, maker-scaffold314-snap-gene-0.30, maker-scaffold4428-augustus-gene-0.32, maker-scaffold2422-augustus-gene-0.27, augustus_masked-scaffold3901-abinit-gene-1.16, augustus_masked-scaffold3548-abinit-gene-2.2, maker-scaffold10694-augustus-gene-0.21, maker-scaffold2042-snap-gene-2.45, snap_masked-scaffold4349-abinit-gene-3.26, snap_masked-scaffold1865-abinit-gene-0.22, maker-scaffold4812-augustus-gene-0.34, maker-scaffold202-augustus-gene-1.28,
snap_masked-scaffold330-abinit-gene-0.14, maker-scaffold1519-snap-gene-0.19, maker-scaffold15906-augustus-gene-0.11, maker-scaffold2840-snap-gene-0.39, maker-scaffold7109-snap-gene-0.34, snap_masked-scaffold4012-abinit-gene-1.20, maker-scaffold5804-snap-gene-1.41, maker-scaffold1101-snap-gene-0.32, maker-scaffold20465-augustus-gene-0.8, maker-scaffold2871-snap-gene-3.30, maker-scaffold3326-augustus-gene-0.39, maker-scaffold8466-augustus-gene-0.34, augustus_masked-scaffold6283-abinit-gene-1.11, snap_masked-scaffold8542-abinit-gene-0.11, maker-scaffold4270-augustus-gene-0.24, maker-scaffold1292-augustus-gene-0.30, augustus_masked-scaffold4222-abinit-gene-0.6, augustus_masked-scaffold9310-abinit-gene-0.9, maker-scaffold115-snap-gene-2.39, maker-scaffold4314-augustus-gene-1.39, maker-scaffold2528-snap-gene-0.32, maker-scaffold2558-snap-gene-0.25, maker-scaffold2403-augustus-gene-0.43, maker-scaffold105-augustus-gene-4.52, maker-scaffold3685-augustus-gene-0.26,
maker-scaffold4911-snap-gene-0.37, maker-scaffold3334-snap-gene-0.26, maker-scaffold868-augustus-gene-1.26, maker-scaffold3992-augustus-gene-0.32, snap_masked-scaffold1946-abinit-gene-0.25, maker-scaffold8552-snap-gene-0.26, maker-scaffold625-augustus-gene-0.12, snap_masked-scaffold12082-abinit-gene-0.26, maker-scaffold3133-snap-gene-0.24, maker-scaffold926-augustus-gene-0.28, maker-scaffold1823-snap-gene-1.24, maker-scaffold1577-snap-gene-1.46, snap_masked-scaffold4895-abinit-gene-1.15, snap_masked-scaffold7047-abinit-gene-0.12, maker-scaffold2192-snap-gene-1.40, augustus_masked-scaffold4134-abinit-gene-0.4, maker-scaffold7013-augustus-gene-0.32, maker-scaffold8970-augustus-gene-0.13, maker-scaffold5609-augustus-gene-1.37, augustus_masked-scaffold3754-abinit-gene-0.9, maker-scaffold610-augustus-gene-1.45, maker-scaffold3967-snap-gene-0.23, maker-scaffold3400-augustus-gene-0.36, maker-scaffold1016-snap-gene-0.21, maker-scaffold2856-augustus-gene-0.24,
snap_masked-scaffold8793-abinit-gene-0.16, maker-scaffold4318-augustus-gene-0.25, maker-scaffold602-snap-gene-0.45, maker-scaffold3306-augustus-gene-0.35, snap_masked-scaffold12446-abinit-gene-0.9, maker-scaffold2910-augustus-gene-1.46, snap_masked-scaffold4525-abinit-gene-1.9, maker-scaffold3261-snap-gene-0.13, maker-scaffold59-augustus-gene-0.19, maker-scaffold7208-snap-gene-0.34, maker-scaffold1024-augustus-gene-0.13, maker-scaffold2678-snap-gene-0.43, maker-scaffold2811-snap-gene-0.35, augustus_masked-scaffold2154-abinit-gene-0.2, maker-scaffold1820-snap-gene-1.44, maker-scaffold2013-augustus-gene-0.17, maker-scaffold4393-snap-gene-0.27, maker-scaffold2594-augustus-gene-0.18, maker-scaffold2113-snap-gene-0.41, maker-scaffold4090-snap-gene-1.27, maker-scaffold6829-snap-gene-0.42, maker-scaffold297-snap-gene-0.41, maker-scaffold2428-augustus-gene-1.32, maker-scaffold1508-augustus-gene-0.26, maker-scaffold2134-augustus-gene-0.28,
maker-scaffold2217-augustus-gene-0.35, maker-scaffold13420-augustus-gene-0.16, maker-scaffold10514-augustus-gene-0.28, maker-scaffold11899-augustus-gene-0.23, maker-scaffold2491-augustus-gene-0.33, maker-scaffold7613-snap-gene-0.42, maker-scaffold6407-snap-gene-0.33, maker-scaffold6243-augustus-gene-0.37, augustus_masked-scaffold9313-abinit-gene-0.5, maker-scaffold105-augustus-gene-3.50, maker-scaffold1109-snap-gene-1.50, maker-scaffold1292-augustus-gene-1.39, maker-scaffold4725-snap-gene-1.54, maker-scaffold4987-augustus-gene-0.32, maker-scaffold3179-augustus-gene-0.31, maker-scaffold2085-augustus-gene-1.35, maker-scaffold11802-snap-gene-0.5, maker-scaffold3759-snap-gene-0.37, maker-scaffold8404-augustus-gene-0.40, maker-scaffold2350-augustus-gene-0.23, maker-scaffold2426-augustus-gene-0.33, maker-scaffold1906-augustus-gene-1.39, maker-scaffold2033-snap-gene-0.49, maker-scaffold9092-snap-gene-0.61, maker-scaffold5638-snap-gene-0.36,
maker-scaffold426-snap-gene-0.28, maker-scaffold75-snap-gene-1.40, maker-scaffold434-augustus-gene-0.27, maker-scaffold2224-augustus-gene-0.33, snap_masked-scaffold1240-abinit-gene-1.31, maker-scaffold3228-augustus-gene-0.16, maker-scaffold2662-snap-gene-2.38, maker-scaffold5472-snap-gene-1.22, maker-scaffold5159-snap-gene-1.44, maker-scaffold3668-snap-gene-1.52, augustus_masked-scaffold3213-abinit-gene-1.2, snap_masked-scaffold570-abinit-gene-0.15, snap_masked-scaffold6862-abinit-gene-0.12, maker-scaffold3313-snap-gene-0.25, maker-scaffold1237-snap-gene-0.11, maker-scaffold2403-snap-gene-0.44, maker-scaffold4144-snap-gene-0.8, maker-scaffold1622-snap-gene-0.37, maker-scaffold2383-snap-gene-2.22, maker-scaffold9696-snap-gene-0.39, maker-scaffold166-snap-gene-0.33, snap_masked-scaffold2961-abinit-gene-0.24, maker-scaffold6887-augustus-gene-0.35, maker-scaffold3838-snap-gene-2.35, snap_masked-scaffold1818-abinit-gene-1.36,
maker-scaffold1433-snap-gene-1.65, snap_masked-scaffold11014-abinit-gene-0.5, maker-scaffold2906-snap-gene-1.38, snap_masked-scaffold2727-abinit-gene-0.12, maker-scaffold756-snap-gene-1.53, maker-scaffold14755-augustus-gene-0.19, augustus_masked-scaffold572-abinit-gene-1.11, snap_masked-scaffold17418-abinit-gene-0.4, maker-scaffold1986-snap-gene-0.16, maker-scaffold496-snap-gene-0.29, maker-scaffold9092-augustus-gene-0.47, maker-scaffold2626-snap-gene-0.61, maker-scaffold744-snap-gene-1.20, maker-scaffold2926-snap-gene-0.51, maker-scaffold7357-augustus-gene-0.21, maker-scaffold302-snap-gene-0.52, maker-scaffold11190-augustus-gene-0.33, snap_masked-scaffold483-abinit-gene-0.4, maker-scaffold6059-augustus-gene-0.21, maker-scaffold9896-snap-gene-0.37, maker-scaffold2053-snap-gene-0.37, maker-scaffold8213-augustus-gene-0.35, maker-scaffold4288-snap-gene-0.46, augustus_masked-scaffold5475-abinit-gene-0.7, augustus_masked-scaffold652-abinit-gene-0.3,
maker-scaffold4798-snap-gene-1.39, maker-scaffold5072-snap-gene-0.26, maker-scaffold3628-augustus-gene-1.27, maker-scaffold1675-augustus-gene-0.31, maker-scaffold11639-augustus-gene-0.47, maker-scaffold2233-augustus-gene-0.29, snap_masked-scaffold5668-abinit-gene-0.24, maker-scaffold6135-snap-gene-0.8, maker-scaffold1001-snap-gene-0.40, augustus_masked-scaffold3287-abinit-gene-0.0, maker-scaffold3643-augustus-gene-1.9, augustus_masked-scaffold10818-abinit-gene-1.2, maker-scaffold21-augustus-gene-4.44, maker-scaffold411-augustus-gene-0.19, maker-scaffold1579-augustus-gene-0.33, maker-scaffold16304-snap-gene-0.15, maker-scaffold6934-snap-gene-0.25

Regulon: augustus_masked-scaffold4733-abinit-gene-0.7 targets
